# D-Amino acid metabolism - Rhizobium tropici
KEGG pathway rtr00470
Organism: Rhizobium tropici (Prokaryotes > Bacteria > Alphaproteobacteria > Rhizobium)
Derived from the reference map by orthology, which does not show that the pathway is active here.
Class: Metabolism > Metabolism of other amino acids

Hydroxyproline degradation, trans-4-hydroxy-L-proline => 2-oxoglutarate (module M00948, partly present):
Step 1: Hydroxyproline <=> cis-4-Hydroxy-D-proline. Reaction R03296. No gene is listed for this step.
Step 2: cis-4-Hydroxy-D-proline => 1-Pyrroline-4-hydroxy-2-carboxylate. Reaction R11428. No gene is listed for this step.
Step 3: 1-Pyrroline-4-hydroxy-2-carboxylate => 2,5-Dioxopentanoate. 1-Pyrroline-4-hydroxy-2-carboxylate + H2O <=> 2,5-Dioxopentanoate + Ammonia (R02280, EC 3.5.4.22). Catalysed by 1-pyrroline-4-hydroxy-2-carboxylate deaminase: RTCIAT899_PC02205.
Step 4: 2,5-Dioxopentanoate => 2-Oxoglutarate. 2,5-Dioxopentanoate + NADP+ + H2O <=> 2-Oxoglutarate + NADPH + H+ (R00264, EC 1.2.1.26). Catalysed by 2,5-dioxopentanoate dehydrogenase: RTCIAT899_CH16030.

Further reactions:
  D-Ornithine <=> 5-Amino-2-oxopentanoic acid. D-Ornithine + 2-Oxo acid <=> 5-Amino-2-oxopentanoic acid + D-Amino acid (R02459, EC 2.6.1.21). Catalysed by D-alanine transaminase: RTCIAT899_CH08685.
  D-Arginine <=> 5-Guanidino-2-oxopentanoate. D-Arginine + 2-Oxo acid <=> 5-Guanidino-2-oxopentanoate + D-Amino acid (R02924, EC 2.6.1.21). Catalysed by D-alanine transaminase: RTCIAT899_CH08685.
  L-Alanine <=> D-Alanine (R00401, EC 5.1.1.1). Catalysed by alanine racemase: alr1 (RTCIAT899_CH06025), alr2 (RTCIAT899_PC06965).
  D-Alanine <=> Pyruvate. D-Alanine + 2-Oxoglutarate <=> Pyruvate + D-Glutamate (R01148, EC 2.6.1.21). Catalysed by D-alanine transaminase: RTCIAT899_CH08685.
  D-Alanine => D-Alanyl-D-alanine. ATP + 2 D-Alanine <=> ADP + Orthophosphate + D-Alanyl-D-alanine (R01150, EC 6.3.2.4). Catalysed by D-alanine-D-alanine ligase: ddlB (RTCIAT899_CH11335), RTCIAT899_CH15900.
  D-Alanine <=> Pyruvate. D-Amino acid + Pyruvate <=> 2-Oxo acid + D-Alanine (R01344, EC 2.6.1.21). Catalysed by D-alanine transaminase: RTCIAT899_CH08685.
  L-Aspartate <=> D-Aspartate (R00491, EC 5.1.1.13). Catalysed by aspartate racemase: RTCIAT899_CH10920, RTCIAT899_PA00305.
  D-Glutamine => D-Glutamate. D-Glutamine + H2O <=> D-Glutamate + Ammonia (R01579, EC 3.5.1.2). Catalysed by glutaminase: RTCIAT899_CH09870; phosphoribosylformylglycinamidine synthase subunit PurQ / glutaminase: purQ (RTCIAT899_CH09785).
  D-Glutamate => UDP-N-acetylmuramoyl-L-alanyl-D-glutamate. ATP + UDP-N-acetylmuramoyl-L-alanine + D-Glutamate <=> ADP + Orthophosphate + UDP-N-acetylmuramoyl-L-alanyl-D-glutamate (R02783, EC 6.3.2.9). Catalysed by UDP-N-acetylmuramoylalanine--D-glutamate ligase: murD (RTCIAT899_CH11370).
  L-Glutamate <=> D-Glutamate (R00260, EC 5.1.1.3). Catalysed by glutamate racemase: murI (RTCIAT899_CH09900).
  D-Phenylalanine => Phenylpyruvate. D-Phenylalanine + H2O + Quinone <=> Phenylpyruvate + Ammonia + Hydroquinone (R01374, EC 1.4.5.1). Catalysed by D-amino-acid dehydrogenase: RTCIAT899_PC01030, RTCIAT899_PC06970.
  D-Phenylalanine <=> Phenylpyruvate. D-Phenylalanine + 2-Oxoglutarate <=> Phenylpyruvate + D-Glutamate (R01582, EC 2.6.1.21). Catalysed by D-alanine transaminase: RTCIAT899_CH08685.
  LL-2,6-Diaminoheptanedioate <=> meso-2,6-Diaminoheptanedioate (R02735, EC 5.1.1.7). Catalysed by diaminopimelate epimerase: dapF (RTCIAT899_CH17140).
  meso-2,6-Diaminoheptanedioate => L-Lysine. meso-2,6-Diaminoheptanedioate <=> L-Lysine + CO2 (R00451, EC 4.1.1.20). Catalysed by diaminopimelate decarboxylase: lysA (RTCIAT899_CH16365), RTCIAT899_PC01140, RTCIAT899_PC05635.
  D-Lysine => 6-Amino-2-oxohexanoate. D-Lysine + 2-Oxo acid <=> 6-Amino-2-oxohexanoate + D-Amino acid (R02851, EC 2.6.1.21). Catalysed by D-alanine transaminase: RTCIAT899_CH08685.

Compounds on the reference map, across all species:
Pyruvate; L-Glutamate; 2-Oxoglutarate; Oxaloacetate; Glycine; L-Alanine; L-Lysine; L-Aspartate; L-Arginine; L-Glutamine; L-Serine; L-Methionine; L-Ornithine; L-Phenylalanine; Acetaldehyde; L-Cysteine; D-Alanine; Putrescine; L-Histidine; L-Proline; Phenylpyruvate; L-Threonine; D-Glutamate; D-Aspartate; 5-Aminopentanoate; 2,5-Dioxopentanoate; D-Ornithine; N-Acetyl-L-glutamate; LL-2,6-Diaminoheptanedioate; meso-2,6-Diaminoheptanedioate; UDP-N-acetylmuramoyl-L-alanyl-D-glutamate; D-Lysine; D-Serine; D-Proline; D-Arginine; D-Cysteine; D-Glutamine; D-Threonine; D-Methionine; D-Alanyl-D-alanine; 5-Amino-2-oxopentanoic acid; Hydroxyproline; 4-Methylthio-2-oxobutanoic acid; Bacitracin; Cadaverine; D-Lombricine; 5-Oxo-D-proline; D-Phenylalanine; N-Phospho-D-lombricine; 6-Amino-2-oxohexanoate; 2-Amino-4-oxopentanoic acid; cis-4-Hydroxy-D-proline; 1-Pyrroline-2-carboxylate; 5-Guanidino-2-oxopentanoate; 5-D-Glutamyl-D-glutamyl-peptide; (2R,4S)-2,4-Diaminopentanoate; O-D-Alanyl-poly(ribitol phosphate); 1-Pyrroline-4-hydroxy-2-carboxylate; D-Alanyl-alanyl-poly(glycerolphosphate); (2R,5S)-2,5-Diaminohexanoate; N-Acetyl-D-phenylalanine; 2-Amino-5-oxohexanoate; Linatine; 2-Oxo-4-hydroxy-5-aminovalerate; Pyrrole-2-carboxylate; D-Histidine; Staphylopine; (2S)-2-Amino-4-{[(1R)-1-carboxy-2-(1H-imidazol-4-yl)ethyl]amino}butanoate; N-Acetyl-D-glutamate

Related pathways:
  Glycolysis / Gluconeogenesis; Citrate cycle (TCA cycle); Alanine, aspartate and glutamate metabolism; Glycine, serine and threonine metabolism; Cysteine and methionine metabolism; Lysine biosynthesis; Lysine degradation; Arginine and proline metabolism; Histidine metabolism; Phenylalanine metabolism; Peptidoglycan biosynthesis; Pyruvate metabolism
